A KEGG organism pathway
Organism: Camellia sinensis (tea plant) (Eukaryotes > Plants > Eudicots > Tea family)
Derived from the reference map by orthology, which does not show that the pathway is active here.

## Interactions and regulation (reference wiring, genes placed by orthology)
  Key: -> activation, -| inhibition, => induced expression, =| repressed expression, --- binding, -+- dissociation, ..> indirect effect, -/- lost interaction, ... state change.
  114263588 [FLS2] group (114263588 [FLS2], 114288262 [FLS2], 114309071 [FLS2], 114309072 [FLS2], 114313853 [FLS2], 114316297 [FLS2], 114316770 [FLS2]) --- 114278445 [BAK1] group (114278445 [BAK1], 114289859 [BAK1], 114289864 [BAK1], 114289865 [BAK1], 114306778 [BAK1]); 114285446 [CNGC]/114297306 [CNGC]/114302736 [CNGC]
  Calcium cation -> 114262410 [CALM] group (114262410 [CALM], 114274056 [CALM], 114275575 [CALM], 114279686 [CALM], 114279688 [CALM], 114281101 [CALM], 114308317 [CALM], 114311756 [CALM], 114315093 [CALM], 114255929 [CML], 114257126 [CML], 114261217 [CML], 114264686 [CML], 114266560 [CML], 114267051 [CML], 114270245 [CML], 114270286 [CML], 114271585 [CML], 114273177 [CML], 114273484 [CML], 114274697 [CML], 114276772 [CML], 114278101 [CML], 114278321 [CML], 114281606 [CML], 114283594 [CML], 114285098 [CML], 114288764 [CML], 114293429 [CML], 114296701 [CML], 114298433 [CML], 114298955 [CML], 114298956 [CML], 114298961 [CML], 114303584 [CML], 114305868 [CML], 114306158 [CML], 114307609 [CML], 114307634 [CML], 114308445 [CML], 114309070 [CML], 114312114 [CML], 114313092 [CML], 114317777 [CML], 114317977 [CML], 114319957 [CML], 114320133 [CML]); CPK29 group (CPK29, CDPK9, CPK34, CPK24, CPK26, 114259205 [CPK], 114259687 [CPK], 114261129 [CPK], 114262506 [CPK], 114262841 [CPK], 114263093 [CPK], 114264233 [CPK], 114266459 [CPK], 114267664 [CPK], 114268802 [CPK], 114272449 [CPK], 114274848 [CPK], 114274882 [CPK], 114276320 [CPK], 114278171 [CPK], 114278623 [CPK], 114279481 [CPK], 114280053 [CPK], 114281751 [CPK], 114284701 [CPK], 114284964 [CPK], 114287683 [CPK], 114288932 [CPK], 114292760 [CPK], 114298971 [CPK], 114301313 [CPK], 114305454 [CPK], 114308258 [CPK], 114308429 [CPK], 114308535 [CPK], 114308622 [CPK], 114312261 [CPK], 114316422 [CPK], 114317618 [CPK], 114317655 [CPK], 114320129 [CPK], 114320504 [CPK]); 114313244 [RBOH]
  Calcium cation -> 114269865 [MPK4] group (114269865 [MPK4], 114278814 [MPK4], 114309362 [MPK4], 114310200 [MPK4]); MPK6 group (MPK6, 114265314 [MPK3], 114265315 [MPK3], 114295467 [MPK3], 114298100 [MPK3]) (indirect effect)
  CPK29 group -> 114313244 [RBOH] (phosphorylation)
  114262410 [CALM] group -> NOA1
  114269865 [MPK4] group -> 114256467 [WRKY33]/114281649 [WRKY33]/114305679 [WRKY33] (indirect effect)
  MPK6 group -> WRKY29 group (WRKY29, WRKY22, 114279300 [WRKY29], 114308127 [WRKY22]) (indirect effect)
  114263588 [FLS2] group -> 114295503 [MEKK1]/114311184 [MEKK1]
  114295503 [MEKK1]/114311184 [MEKK1] -> 114269865 [MPK4] group (indirect effect)
  114295503 [MEKK1]/114311184 [MEKK1] -> MKK6; MKK5/114263829 [MKK4_5] (phosphorylation)
  MKK5/114263829 [MKK4_5] -> MPK6 group (phosphorylation)
  MKK6 -> 114269865 [MPK4] group (phosphorylation)
  MKK6 -> MPK6 group (indirect effect)
  114260223 [RPM1] group (114260223 [RPM1], 114262805 [RPM1], 114266998 [RPM1], 114276350 [RPM1], 114297290 [RPM1], 114297666 [RPM1], 114300469 [RPM1], 114304506 [RPM1], 114306867 [RPM1], 114318675 [RPM1], 114321506 [RPM1], 114323515 [RPM1]) -> the complex of HSP89.1 group (HSP89.1, SHD, CR88, 114281370 [HSP90A], 114303282 [HSP90A], 114315673 [HSP90A], 114323954 [HSP90A]) + 114307814 [SUGT1] + 114303218 [RAR1] (indirect effect)

## Genes
  114261529: glycerol kinase-like [K00864; EC 2.7.1.30]
  114270127: LOW QUALITY PROTEIN: glycerol kinase-like [K00864; EC 2.7.1.30]
  114263065: cysteine protease RD19A-like [K01373; EC 3.4.22.41]
  114268788: cysteine protease RD19A-like [K01373; EC 3.4.22.41]
  114299140: cysteine protease RD19A-like [K01373; EC 3.4.22.41]
  114302861: cysteine protease RD19A-like [K01373; EC 3.4.22.41]
  114262410: putative calmodulin-3 [K02183]
  114274056: calmodulin-7-like [K02183]
  114275575: probable calcium-binding protein CML45 [K02183]
  114279686: calcium-binding protein CP1-like [K02183]
  114279688: calcium-binding protein CP1-like [K02183]
  114281101: calmodulin-2/4-like [K02183]
  114308317: calcium-binding protein CP1-like [K02183]
  114311756: probable calcium-binding protein CML30 [K02183]
  114315093: probable calcium-binding protein CML45 [K02183]
  114281370: heat shock protein 83-like [K04079]
  114303282: heat shock cognate protein 80 [K04079]
  114315673: heat shock cognate protein 80-like [K04079]
  114323954: heat shock protein 83 [K04079]
  MKK6 (114285325): mitogen-activated protein kinase kinase 6 [K04368; EC 2.7.12.2]
  114285446: probable cyclic nucleotide-gated ion channel 14 [K05391]
  114297306: cyclic nucleotide-gated ion channel 1-like [K05391]
  114302736: protein CNGC15b-like isoform X1 [K05391]
  HSP89.1 (114298388): heat shock protein 90kDa beta [K09487]
  SHD (114318146): heat shock protein 90kDa beta [K09487]
  CR88 (114319603): heat shock protein 90kDa beta [K09487]
  114307814: protein SGT1 homolog isoform X1 [K12795]
  114259205: CDPK-related kinase 4-like isoform X1 [K13412; EC 2.7.11.1]
  114259687: CDPK-related protein kinase-like [K13412; EC 2.7.11.1]
  114261129: CDPK-related kinase 3-like isoform X1 [K13412; EC 2.7.11.1]
  114262506: CDPK-related kinase 7-like [K13412; EC 2.7.11.1]
  CPK29 (114262812): calcium-dependent protein kinase 29-like isoform X1 [K13412; EC 2.7.11.1]
  114262841: calcium-dependent protein kinase 29-like [K13412; EC 2.7.11.1]
  114263093: calcium-dependent protein kinase 32-like [K13412; EC 2.7.11.1]
  CDPK9 (114264093): calcium-dependent protein kinase SK5-like [K13412; EC 2.7.11.1]
  114264233: calcium-dependent protein kinase 13-like isoform X1 [K13412; EC 2.7.11.1]
  CPK34 (114266419): LOW QUALITY PROTEIN: calcium-dependent protein kinase 17-like [K13412; EC 2.7.11.1]
  114266459: CDPK-related kinase 3 isoform X1 [K13412; EC 2.7.11.1]
  114267664: calcium-dependent protein kinase 10-like [K13412; EC 2.7.11.1]
  114268802: calcium-dependent protein kinase 1-like [K13412; EC 2.7.11.1]
  114272449: calcium-dependent protein kinase 1-like [K13412; EC 2.7.11.1]
  114274848: calcium-dependent protein kinase 11-like [K13412; EC 2.7.11.1]
  114274882: calcium-dependent protein kinase-like [K13412; EC 2.7.11.1]
  114276320: calcium-dependent protein kinase 19-like [K13412; EC 2.7.11.1]
  114278171: calcium-dependent protein kinase 13 [K13412; EC 2.7.11.1]
  114278623: CDPK-related kinase 1-like isoform X1 [K13412; EC 2.7.11.1]
  114279481: calcium-dependent protein kinase 32-like [K13412; EC 2.7.11.1]
  114280053: CDPK-related protein kinase isoform X1 [K13412; EC 2.7.11.1]
  114281751: calcium-dependent protein kinase 20-like [K13412; EC 2.7.11.1]
  114284701: calcium-dependent protein kinase 1-like [K13412; EC 2.7.11.1]
  114284964: calcium-dependent protein kinase 8-like [K13412; EC 2.7.11.1]
  CPK24 (114285882): calcium-dependent protein kinase 24 [K13412; EC 2.7.11.1]
  114287683: calcium-dependent protein kinase 1-like isoform X1 [K13412; EC 2.7.11.1]
  114288932: calcium-dependent protein kinase 26 [K13412; EC 2.7.11.1]
  CPK26 (114292509): calcium-dependent protein kinase 26-like isoform X1 [K13412; EC 2.7.11.1]
  114292760: calcium-dependent protein kinase 32-like [K13412; EC 2.7.11.1]
  114298971: calcium and calcium/calmodulin-dependent serine/threonine-protein kinase-like isoform X1 [K13412; EC 2.7.11.1]
  114301313: CDPK-related kinase 5-like [K13412; EC 2.7.11.1]
  114305454: calcium-dependent protein kinase 28-like [K13412; EC 2.7.11.1]
  114308258: calcium-dependent protein kinase 17-like isoform X1 [K13412; EC 2.7.11.1]
  114308429: calcium-dependent protein kinase 11-like [K13412; EC 2.7.11.1]
  114308535: CDPK-related kinase 7-like [K13412; EC 2.7.11.1]
  114308622: calcium-dependent protein kinase 28-like [K13412; EC 2.7.11.1]
  114312261: calcium-dependent protein kinase 7-like [K13412; EC 2.7.11.1]
  114316422: LOW QUALITY PROTEIN: calcium-dependent protein kinase 1-like [K13412; EC 2.7.11.1]
  114317618: CDPK-related kinase 4-like [K13412; EC 2.7.11.1]
  114317655: calcium-dependent protein kinase 10-like isoform X1 [K13412; EC 2.7.11.1]
  114320129: calcium-dependent protein kinase-like [K13412; EC 2.7.11.1]
  114320504: calcium-dependent protein kinase 32-like [K13412; EC 2.7.11.1]
  114263829: mitogen-activated protein kinase kinase 5-like [K13413; EC 2.7.12.2]
  MKK5 (114277514): mitogen-activated protein kinase kinase 5 [K13413; EC 2.7.12.2]
  114295503: mitogen-activated protein kinase kinase kinase 1-like [K13414; EC 2.7.11.25]
  114311184: mitogen-activated protein kinase kinase kinase 1-like [K13414; EC 2.7.11.25]
  114278445: BRASSINOSTEROID INSENSITIVE 1-associated receptor kinase 1-like isoform X1 [K13416; EC 2.7.10.1, 2.7.11.1]
  114289859: BRASSINOSTEROID INSENSITIVE 1-associated receptor kinase 1-like [K13416; EC 2.7.10.1, 2.7.11.1]
  114289864: BRASSINOSTEROID INSENSITIVE 1-associated receptor kinase 1-like isoform X1 [K13416; EC 2.7.10.1, 2.7.11.1]
  114289865: BRASSINOSTEROID INSENSITIVE 1-associated receptor kinase 1-like isoform X1 [K13416; EC 2.7.10.1, 2.7.11.1]
  114306778: BRASSINOSTEROID INSENSITIVE 1-associated receptor kinase 1-like isoform X1 [K13416; EC 2.7.10.1, 2.7.11.1]
  114263588: LRR receptor-like serine/threonine-protein kinase EFR [K13420; EC 2.7.11.1]
  114288262: LRR receptor-like serine/threonine-protein kinase GSO1 [K13420; EC 2.7.11.1]
  114309071: LRR receptor-like serine/threonine-protein kinase FLS2 [K13420; EC 2.7.11.1]
  114309072: LRR receptor-like serine/threonine-protein kinase FLS2 [K13420; EC 2.7.11.1]
  114313853: putative receptor-like protein kinase At3g47110 [K13420; EC 2.7.11.1]
  114316297: probable LRR receptor-like serine/threonine-protein kinase At3g47570 [K13420; EC 2.7.11.1]
  114316770: LRR receptor-like serine/threonine-protein kinase GSO1 [K13420; EC 2.7.11.1]
  114256467: WRKY transcription factor WRKY24-like [K13424]
  114281649: probable WRKY transcription factor 33 [K13424]
  114305679: WRKY transcription factor WRKY24-like [K13424]
  WRKY22 (114261861): WRKY transcription factor 22 [K13425]
  114308127: WRKY transcription factor 22-like isoform X1 [K13425]
  114279300: WRKY transcription factor 22-like [K13426]
  WRKY29 (114313391): probable WRKY transcription factor 29 [K13426]
  NOA1 (114302122): NO-associated protein 1, chloroplastic/mitochondrial isoform X1 [K13427]
  114278788: serine/threonine-protein kinase PBS1-like [K13430; EC 2.7.11.1]
  114278869: serine/threonine-protein kinase PBS1-like isoform X1 [K13430; EC 2.7.11.1]
  114295125: probable serine/threonine-protein kinase PBL7 isoform X1 [K13430; EC 2.7.11.1]
  114313952: pathogenesis-related genes transcriptional activator PTI5-like [K13433]
  114279346: pathogenesis-related genes transcriptional activator PTI6-like [K13434]
  114280526: pathogenesis-related genes transcriptional activator PTI6-like [K13434]
  114308778: pto-interacting protein 1 [K13436; EC 2.7.11.1]
  114309535: PTI1-like tyrosine-protein kinase 3 [K13436; EC 2.7.11.1]
  114319977: PTI1-like tyrosine-protein kinase 3 [K13436; EC 2.7.11.1]
  114313244: LOW QUALITY PROTEIN: respiratory burst oxidase homolog protein C-like [K13447; EC 1.6.3.-, 1.11.1.-]
  114255929: calcium-binding protein CML39-like [K13448]
  114257126: probable calcium-binding protein CML22 [K13448]
  114261217: probable calcium-binding protein CML48 [K13448]
  114264686: calcium-binding allergen Ole e 8-like [K13448]
  114266560: calmodulin-2-like isoform X1 [K13448]
  114267051: probable calcium-binding protein CML44 [K13448]
  114270245: calcium-binding allergen Ole e 8-like [K13448]
  114270286: probable calcium-binding protein CML18 [K13448]
  114271585: polcalcin Bet v 4 [K13448]
  114273177: calmodulin-like protein 1 [K13448]
  114273484: probable calcium-binding protein CML49 [K13448]
  114274697: probable calcium-binding protein CML21 [K13448]
  114276772: calmodulin-like protein 3 [K13448]
  114278101: probable calcium-binding protein CML25 [K13448]
  114278321: calcium-binding allergen Ole e 8-like [K13448]
  114281606: probable calcium-binding protein CML18 [K13448]
  114283594: probable calcium-binding protein CML41 [K13448]
  114285098: probable calcium-binding protein CML18 [K13448]
  114288764: calmodulin-like protein 1 [K13448]
  114293429: probable calcium-binding protein CML18 [K13448]
  114296701: probable calcium-binding protein CML18 [K13448]
  114298433: calmodulin-like protein 11 isoform X1 [K13448]
  114298955: probable calcium-binding protein CML44 [K13448]
  114298956: probable calcium-binding protein CML44 [K13448]
  114298961: probable calcium-binding protein CML44 [K13448]
  114303584: probable calcium-binding protein CML44 [K13448]
  114305868: probable calcium-binding protein CML15 [K13448]
  114306158: probable calcium-binding protein CML35 [K13448]
  114307609: calmodulin-like protein 1 [K13448]
  114307634: caltractin-like isoform X1 [K13448]
  114308445: probable calcium-binding protein CML22 [K13448]
  114309070: calmodulin-like protein 3 [K13448]
  114312114: probable calcium-binding protein CML20 [K13448]
  114313092: probable calcium-binding protein CML13 [K13448]
  114317777: calmodulin-like protein 11 [K13448]
  114317977: calmodulin-like protein 3 [K13448]
  114319957: calmodulin-like protein 3 [K13448]
  114320133: calmodulin-like protein 11 [K13448]
  114256256: pathogenesis-related leaf protein 6-like [K13449]
  114258574: pathogenesis-related leaf protein 6-like [K13449]
  114258858: pathogenesis-related leaf protein 6-like [K13449]
  114258873: basic form of pathogenesis-related protein 1-like [K13449]
  114258874: basic form of pathogenesis-related protein 1-like [K13449]
  114261046: basic form of pathogenesis-related protein 1-like [K13449]
  114261067: pathogenesis-related leaf protein 6-like [K13449]
  114265122: pathogenesis-related leaf protein 6-like [K13449]
  114271304: pathogenesis-related leaf protein 6-like [K13449]
  114271432: basic form of pathogenesis-related protein 1-like [K13449]
  114271446: basic form of pathogenesis-related protein 1-like [K13449]
  114273112: basic form of pathogenesis-related protein 1-like [K13449]
  114273113: pathogenesis-related protein 1A-like [K13449]
  114279854: pathogenesis-related leaf protein 6-like [K13449]
  114301909: pathogenesis-related leaf protein 6-like [K13449]
  114301939: basic form of pathogenesis-related protein 1-like [K13449]
  114302248: pathogenesis-related leaf protein 6-like [K13449]
  114307245: basic form of pathogenesis-related protein 1-like [K13449]
  114307248: pathogenesis-related leaf protein 6-like [K13449]
  114260223: disease resistance protein RPM1-like isoform X1 [K13457]
  114262805: disease resistance protein RPM1-like [K13457]
  114266998: disease resistance protein RPM1-like [K13457]
  114276350: disease resistance protein RPM1-like isoform X1 [K13457]
  114297290: disease resistance protein RPM1-like [K13457]
  114297666: disease resistance protein RPM1-like [K13457]
  114300469: disease resistance protein RPM1-like [K13457]
  114304506: disease resistance protein RPM1-like [K13457]
  114306867: disease resistance protein RPM1-like [K13457]
  114318675: disease resistance protein RPM1-like [K13457]
  114321506: disease resistance protein RPM1-like [K13457]
  114323515: disease resistance protein Pik-2-like [K13457]
  114303218: disease resistance protein [K13458]
  114323614: receptor-like protein EIX2 isoform X1 [K13466]
  MPK6 (114314943): mitogen-activated protein kinase homolog MMK1 [K14512; EC 2.7.11.24]
  114258495: 3-ketoacyl-CoA synthase 4-like [K15397; EC 2.3.1.199]
  114258498: 3-ketoacyl-CoA synthase 4-like [K15397; EC 2.3.1.199]
  114260727: 3-ketoacyl-CoA synthase 11-like [K15397; EC 2.3.1.199]
  114261407: 3-ketoacyl-CoA synthase 6-like [K15397; EC 2.3.1.199]
  114264924: 3-ketoacyl-CoA synthase 11-like [K15397; EC 2.3.1.199]
  KCS1 (114266452): LOW QUALITY PROTEIN: 3-ketoacyl-CoA synthase 1-like [K15397; EC 2.3.1.199]
  114268231: 3-ketoacyl-CoA synthase 6-like [K15397; EC 2.3.1.199]
  114271000: 3-ketoacyl-CoA synthase 19-like [K15397; EC 2.3.1.199]
  114273263: 3-ketoacyl-CoA synthase 15-like [K15397; EC 2.3.1.199]
  114274810: 3-ketoacyl-CoA synthase 5-like [K15397; EC 2.3.1.199]
  114274813: 3-ketoacyl-CoA synthase 6-like [K15397; EC 2.3.1.199]
  114281901: 3-ketoacyl-CoA synthase 4-like [K15397; EC 2.3.1.199]
  114284735: 3-ketoacyl-CoA synthase 6-like [K15397; EC 2.3.1.199]
  KCS3 (114288545): 3-ketoacyl-CoA synthase 12-like [K15397; EC 2.3.1.199]
  KCS10 (114293279): 3-ketoacyl-CoA synthase 10 [K15397; EC 2.3.1.199]
  114298049: 3-ketoacyl-CoA synthase 17-like [K15397; EC 2.3.1.199]
  114298669: 3-ketoacyl-CoA synthase 11-like [K15397; EC 2.3.1.199]
  114301904: 3-ketoacyl-CoA synthase 11-like [K15397; EC 2.3.1.199]
  114308344: 3-ketoacyl-CoA synthase 11-like [K15397; EC 2.3.1.199]
  114314320: 3-ketoacyl-CoA synthase 12-like [K15397; EC 2.3.1.199]
  114320114: 3-ketoacyl-CoA synthase 2-like [K15397; EC 2.3.1.199]
  114320930: 3-ketoacyl-CoA synthase 4-like [K15397; EC 2.3.1.199]
  114321706: 3-ketoacyl-CoA synthase 20-like [K15397; EC 2.3.1.199]
  114321707: 3-ketoacyl-CoA synthase 20-like [K15397; EC 2.3.1.199]
  114323306: 3-ketoacyl-CoA synthase 19-like [K15397; EC 2.3.1.199]
  KCS20 (114323343): 3-ketoacyl-CoA synthase 11-like [K15397; EC 2.3.1.199]
  114256400: WRKY transcription factor 1-like isoform X1 [K18834]
  114294418: probable WRKY transcription factor 20 [K18834]
  114300748: WRKY transcription factor SUSIBA2-like [K18835]
  114314750: probable WRKY transcription factor 2 [K18835]
  114256224: enhanced disease susceptibility 1 protein [K18875]
  114265314: mitogen-activated protein kinase 3-like [K20536; EC 2.7.11.24]
  114265315: mitogen-activated protein kinase 3-like [K20536; EC 2.7.11.24]
  114295467: mitogen-activated protein kinase 3-like [K20536; EC 2.7.11.24]
  114298100: mitogen-activated protein kinase 3-like [K20536; EC 2.7.11.24]
  114269865: mitogen-activated protein kinase homolog MMK2-like isoform X1 [K20600; EC 2.7.11.24]
  114278814: mitogen-activated protein kinase homolog MMK2-like isoform X1 [K20600; EC 2.7.11.24]
  114309362: mitogen-activated protein kinase homolog MMK2 [K20600; EC 2.7.11.24]
  114310200: mitogen-activated protein kinase homolog MMK2-like isoform X1 [K20600; EC 2.7.11.24]

The pathway described above: Plant-pathogen interaction - Camellia sinensis (tea plant)
KEGG pathway csin04626
Class: Organismal Systems > Environmental adaptation
